A KEGG organism pathway
Organism: Corynebacterium accolens (Prokaryotes > Bacteria > Actinomycetota > Corynebacterium)
Genes are placed on KEGG's reference pathway by orthology. The organism may not use every step.

[Reaction sequence 1 (genes listed for only part of it)]
Step 1: L-Aspartate => Iminoaspartate. Reaction R00481 or R07410 or R07407. No gene is listed for this step.
Step 2: Iminoaspartate => Quinolinate. Quinolinate + 2 H2O + Orthophosphate <=> Iminoaspartate + Glycerone phosphate (R04292, EC 2.5.1.72). Catalysed by quinolinate synthase: nadA (CACC_04525).
Step 3: Quinolinate => Nicotinate D-ribonucleotide. Nicotinate D-ribonucleotide + Diphosphate + CO2 <=> Quinolinate + 5-Phospho-alpha-D-ribose 1-diphosphate (R03348, EC 2.4.2.19). Catalysed by nicotinate-nucleotide pyrophosphorylase (carboxylating): nadC (CACC_04520).
Step 4: Nicotinate D-ribonucleotide <=> Deamino-NAD+. ATP + Nicotinate D-ribonucleotide <=> Diphosphate + Deamino-NAD+ (R03005, EC 2.7.7.18). Catalysed by nicotinate-nucleotide adenylyltransferase: nadD (CACC_09140).
Step 5: Deamino-NAD+ => NAD+. ATP + Deamino-NAD+ + Ammonia <=> AMP + Diphosphate + NAD+ (R00189, EC 6.3.1.5). Catalysed by NAD+ synthase: nadE (CACC_09675).

[Further reactions]
  Succinate semialdehyde => Succinate. Succinate semialdehyde + NAD+ + H2O <=> Succinate + NADH + H+ (R00713, EC 1.2.1.16). Catalysed by succinate-semialdehyde dehydrogenase / glutarate-semialdehyde dehydrogenase: gabD1 (CACC_08740), gabD2 (CACC_10750), gabD3 (CACC_11560).
  Succinate semialdehyde => Succinate. Succinate semialdehyde + NADP+ + H2O <=> Succinate + NADPH + H+ (R00714, EC 1.2.1.16, 1.2.1.79). Catalysed by succinate-semialdehyde dehydrogenase / glutarate-semialdehyde dehydrogenase: gabD1, gabD2, gabD3.
  Nicotinate D-ribonucleotide <=> Nicotinate. Nicotinate D-ribonucleotide + Diphosphate + ADP + Orthophosphate <=> Nicotinate + 5-Phospho-alpha-D-ribose 1-diphosphate + ATP + H2O + H+ (R01724, EC 6.3.4.21). Catalysed by nicotinate phosphoribosyltransferase: pncB1 (CACC_09615).
  Nicotinate D-ribonucleotide => Nicotinate D-ribonucleoside. Nicotinate D-ribonucleotide + H2O <=> Nicotinate D-ribonucleoside + Orthophosphate (R03346, EC 3.1.3.5). Catalysed by 5'-nucleotidase: yhcR (CACC_06990); 5'-nucleotidase: nagD (CACC_08590).
  Nicotinate D-ribonucleoside <=> Nicotinate. Nicotinate D-ribonucleoside + Orthophosphate <=> Nicotinate + alpha-D-Ribose 1-phosphate + H+ (R02295, EC 2.4.2.1). Catalysed by purine-nucleoside phosphorylase: deoD (CACC_02085).
  Deamino-NAD+ => Nicotinate D-ribonucleotide. Deamino-NAD+ + H2O <=> AMP + Nicotinate D-ribonucleotide (R03004, EC 3.6.1.22). Catalysed by NAD+ diphosphatase: nudC (CACC_03590).
  Nicotinamide => Nicotinate. Nicotinamide + H2O <=> Nicotinate + Ammonia (R01268, EC 3.5.1.19). Catalysed by nicotinamidase/pyrazinamidase: CACC_08390.
  NAD+ => Nicotinamide D-ribonucleotide. NAD+ + H2O <=> AMP + Nicotinamide D-ribonucleotide (R00103, EC 3.6.1.22). Catalysed by NAD+ diphosphatase: nudC.
  Nicotinamide D-ribonucleotide <=> NAD+. ATP + Nicotinamide D-ribonucleotide <=> Diphosphate + NAD+ (R00137, EC 2.7.7.18). Catalysed by nicotinate-nucleotide adenylyltransferase: nadD.
  NAD+ => NADP+. ATP + NAD+ <=> ADP + NADP+ (R00104, EC 2.7.1.23). Catalysed by NAD+ kinase: ppnK (CACC_06085).
  Nicotinamide D-ribonucleotide => Nicotinate D-ribonucleotide. Nicotinamide D-ribonucleotide + H2O <=> Nicotinate D-ribonucleotide + Ammonia (R02322, EC 3.5.1.42). Catalysed by nicotinamide-nucleotide amidase: cinA (CACC_07460).
  Nicotinamide D-ribonucleotide => Nicotinamide-beta-riboside. Nicotinamide D-ribonucleotide + H2O <=> Nicotinamide-beta-riboside + Orthophosphate (R02323, EC 3.1.3.5). Catalysed by 5'-nucleotidase: yhcR; 5'-nucleotidase: nagD.
  Nicotinamide-beta-riboside <=> Nicotinamide. Nicotinamide-beta-riboside + Orthophosphate <=> Nicotinamide + alpha-D-Ribose 1-phosphate (R02294, EC 2.4.2.1). Catalysed by purine-nucleoside phosphorylase: deoD.

The pathway described above: Nicotinate and nicotinamide metabolism - Corynebacterium accolens
KEGG pathway cacc00760
Class: Metabolism > Metabolism of cofactors and vitamins
